Viral life cycle - HIV-1 - Salinarchaeum sp. Harcht-Bsk1
KEGG pathway sali03250
Organism: Salinarchaeum sp. Harcht-Bsk1 (Prokaryotes > Archaea > Methanobacteriota > Salinarchaeum)
Genes are placed on KEGG's reference pathway by orthology. The organism may not use every step.
Class: Genetic Information Processing > Information processing in viruses

[Genes]
L593_14235: peptidyl-prolyl isomerase [K03767; EC 5.2.1.8]
L593_13900: DNA-directed RNA polymerase subunit E [K15171]
nusG (L593_03140): transcription antitermination protein NusG [K15172]
